L-histidine degradation into L-glutamate in Pontixanthobacter aquaemixtae

Class: Amino-acid degradation. Proteins placed by automatic annotation (unreviewed entries).

Sub-pathway: N-formimidoyl-L-glutamate from L-histidine
Step 1 of 3: histidine ammonia-lyase (EC 4.3.1.3). Genes: hutH (GRI41_08615, A0A844ZRD2)
  L-histidine = trans-urocanate + NH4(+) [RHEA:21232]
Step 2 of 3: urocanate hydratase (EC 4.2.1.49). Genes: hutU (GRI41_08620, A0A844ZUC6)
  4-imidazolone-5-propanoate = trans-urocanate + H2O [RHEA:13101]
Step 3 of 3: imidazolonepropionase (EC 3.5.2.7). Genes: hutI (GRI41_08610, A0A844ZUS0)
  4-imidazolone-5-propanoate + H2O = N-formimidoyl-L-glutamate [RHEA:23660]

Sub-pathway: L-glutamate from N-formimidoyl-L-glutamate (hydrolase route)
Step 1 of 1: formimidoylglutamase (EC 3.5.3.8). Genes: hutG (GRI41_08625, A0A844ZSM9)
  N-formimidoyl-L-glutamate + H2O = formamide + L-glutamate [RHEA:22492]
